Glutathione biosynthesis in Idiomarina fontislapidosi

Class: Sulfur metabolism. Proteins placed by automatic annotation (unreviewed entries).

Sub-pathway: glutathione from L-cysteine and L-glutamate
Step 1 of 2: glutamate--cysteine ligase (EC 6.3.2.2). Genes: gshA (CWE25_08885, A0A432XX71)
  L-cysteine + L-glutamate + ATP = gamma-L-glutamyl-L-cysteine + ADP + phosphate + H(+) [RHEA:13285]
Step 2 of 2: glutathione synthase (EC 6.3.2.3). Genes: gshB (CWE25_05720, A0A432Y867)
  gamma-L-glutamyl-L-cysteine + glycine + ATP = glutathione + ADP + phosphate + H(+) [RHEA:13557]
